Sulfur metabolism in Paenibacillus senegalensis JC66
Subsystem of AGORA2 Paenibacillus senegalensis JC66, a genome-scale metabolic model of Paenibacillus senegalensis JC66, version 2.01. It holds 3 reactions and 10 genes.
Reactions are grouped by the subsystem they have in other AGORA2 strains.

- 3 Oxidized ferredoxin + 3 H2O + Hydrogen sulfide <-> 3 Reduced ferredoxin + 2 H+ + Sulfite in the cytoplasm. Sulfite reductase (ferredoxin) (EC 1.8.7.1), encoded by PSHG_RS23605. MetaNetX MNXR84814.
- H2O + Phosphoadenosine phosphosulfate + Reduced thioredoxin -> AMP + 2 H+ + phosphate + Sulfite + Oxidized thioredoxin in the cytoplasm. AMP,sulfite:thioredoxin-disulfide oxidoreductase(adenosine-5-phosphosulfate-forming) (EC 1.8.4.10), encoded by PSHG_RS25360 and PSHG_RS25360. MetaNetX MNXR81713.
- H+ + NADPH + Oxidized thioredoxin <-> NADP+ + Reduced thioredoxin in the cytoplasm. Thioredoxin reductase (EC 1.8.1.9), encoded by PSHG_RS13600 or PSHG_RS11905 or PSHG_RS06810 or PSHG_RS05570 or PSHG_RS07775 or PSHG_RS20495 or PSHG_RS09575 or PSHG_RS07905. MetaNetX MNXR84310.

Genes: PSHG_RS23605, PSHG_RS25360, PSHG_RS13600, PSHG_RS11905, PSHG_RS06810, PSHG_RS05570, PSHG_RS07775, PSHG_RS20495, PSHG_RS09575, PSHG_RS07905